Metabolism of xenobiotics by cytochrome P450 - Ixodes scapularis (black-legged tick)
KEGG pathway isc00980
Organism: Ixodes scapularis (black-legged tick) (Eukaryotes > Animals > other Arthropods > Chelicerates)
The steps and any description are KEGG's general ones. This genome's genes are matched to them by orthology.
Class: Metabolism > Xenobiotics biodegradation and metabolism

Reactions
(1R,2S)-Naphthalene 1,2-oxide => (1R)-Hydroxy-(2R)-glutathionyl-1,2-dihydronaphthalene. (1R,2S)-Naphthalene 1,2-oxide + Glutathione <=> (1R)-Hydroxy-(2R)-glutathionyl-1,2-dihydronaphthalene (R07002, EC 2.5.1.18). Catalysed by glutathione S-transferase: 115310878.
(1S,2R)-Naphthalene 1,2-oxide => (1R)-Glutathionyl-(2R)-hydroxy-1,2-dihydronaphthalene. (1S,2R)-Naphthalene 1,2-oxide + Glutathione <=> (1R)-Glutathionyl-(2R)-hydroxy-1,2-dihydronaphthalene (R07003, EC 2.5.1.18). Catalysed by glutathione S-transferase: 115310878.
(1S,2R)-Naphthalene 1,2-oxide => (1S)-Hydroxy-(2S)-glutathionyl-1,2-dihydronaphthalene. (1S,2R)-Naphthalene 1,2-oxide + Glutathione <=> (1S)-Hydroxy-(2S)-glutathionyl-1,2-dihydronaphthalene (R07004, EC 2.5.1.18). Catalysed by glutathione S-transferase: 115310878.
1-Nitronaphthalene-7,8-oxide => 1-Nitro-7-hydroxy-8-glutathionyl-7,8-dihydronaphthalene. 1-Nitronaphthalene-7,8-oxide + Glutathione <=> 1-Nitro-7-hydroxy-8-glutathionyl-7,8-dihydronaphthalene (R07023, EC 2.5.1.18). Catalysed by glutathione S-transferase: 115310878.
1-Nitronaphthalene-7,8-oxide => 1-Nitro-7-glutathionyl-8-hydroxy-7,8-dihydronaphthalene. 1-Nitronaphthalene-7,8-oxide + Glutathione <=> 1-Nitro-7-glutathionyl-8-hydroxy-7,8-dihydronaphthalene (R07024, EC 2.5.1.18). Catalysed by glutathione S-transferase: 115310878.
1-Nitronaphthalene-5,6-oxide => 1-Nitro-5-hydroxy-6-glutathionyl-5,6-dihydronaphthalene. 1-Nitronaphthalene-5,6-oxide + Glutathione <=> 1-Nitro-5-hydroxy-6-glutathionyl-5,6-dihydronaphthalene (R07025, EC 2.5.1.18). Catalysed by glutathione S-transferase: 115310878.
1-Nitronaphthalene-5,6-oxide => 1-Nitro-5-glutathionyl-6-hydroxy-5,6-dihydronaphthalene. 1-Nitronaphthalene-5,6-oxide + Glutathione <=> 1-Nitro-5-glutathionyl-6-hydroxy-5,6-dihydronaphthalene (R07026, EC 2.5.1.18). Catalysed by glutathione S-transferase: 115310878.
Bromobenzene-3,4-oxide => 3,4-Dihydro-3-hydroxy-4-S-glutathionyl bromobenzene. Bromobenzene-3,4-oxide + Glutathione <=> 3,4-Dihydro-3-hydroxy-4-S-glutathionyl bromobenzene (R07069, EC 2.5.1.18). Catalysed by glutathione S-transferase: 115310878.
Bromobenzene-2,3-oxide => 2,3-Dihydro-2-S-glutathionyl-3-hydroxy bromobenzene. Bromobenzene-2,3-oxide + Glutathione <=> 2,3-Dihydro-2-S-glutathionyl-3-hydroxy bromobenzene (R07070, EC 2.5.1.18). Catalysed by glutathione S-transferase: 115310878.
Benzo[a]pyrene-7,8-dihydrodiol => 7,8-Dihydro-7-hydroxy-8-S-glutathionyl-benzo[a]pyrene. Benzo[a]pyrene-7,8-dihydrodiol + Glutathione <=> 7,8-Dihydro-7-hydroxy-8-S-glutathionyl-benzo[a]pyrene + H2O (R07084, EC 2.5.1.18). Catalysed by glutathione S-transferase: 115310878.
Benzo[a]pyrene-4,5-oxide => 4,5-Dihydro-4-hydroxy-5-S-glutathionyl-benzo[a]pyrene. Benzo[a]pyrene-4,5-oxide + Glutathione <=> 4,5-Dihydro-4-hydroxy-5-S-glutathionyl-benzo[a]pyrene (R07083, EC 2.5.1.18). Catalysed by glutathione S-transferase: 115310878.
2,2-Dichloroacetaldehyde => S-(2,2-Dichloro-1-hydroxy)ethyl glutathione. 2,2-Dichloroacetaldehyde + Glutathione <=> S-(2,2-Dichloro-1-hydroxy)ethyl glutathione (R07091, EC 2.5.1.18). Catalysed by glutathione S-transferase: 115310878.
1,1-Dichloroethylene epoxide => 2-(S-Glutathionyl)acetyl chloride. 1,1-Dichloroethylene epoxide + Glutathione <=> 2-(S-Glutathionyl)acetyl chloride + Hydrochloric acid (R07092, EC 2.5.1.18). Catalysed by glutathione S-transferase: 115310878.
2-(S-Glutathionyl)acetyl chloride => 2-(S-Glutathionyl)acetyl glutathione. 2-(S-Glutathionyl)acetyl chloride + Glutathione <=> 2-(S-Glutathionyl)acetyl glutathione + Hydrochloric acid (R07094, EC 2.5.1.18). Catalysed by glutathione S-transferase: 115310878.
Chloroacetyl chloride => S-(2-Chloroacetyl)glutathione. Chloroacetyl chloride + Glutathione <=> S-(2-Chloroacetyl)glutathione + Hydrochloric acid (R07093, EC 2.5.1.18). Catalysed by glutathione S-transferase: 115310878.
Chloral hydrate => Trichloroethanol. Chloral hydrate + NADH + H+ <=> Trichloroethanol + NAD+ + H2O (R07105, EC 1.1.1.1). Catalysed by S-(hydroxymethyl)glutathione dehydrogenase / alcohol dehydrogenase: Fdh (8039413).
Trichloroethene => S-(1,2-Dichlorovinyl)glutathione. Trichloroethene + Glutathione <=> S-(1,2-Dichlorovinyl)glutathione + Hydrochloric acid (R07100, EC 2.5.1.18). Catalysed by glutathione S-transferase: 115310878.
2-Bromoacetaldehyde => S-(Formylmethyl)glutathione. 2-Bromoacetaldehyde + Glutathione <=> S-(Formylmethyl)glutathione + Hydrobromic acid (R07116, EC 2.5.1.18). Catalysed by glutathione S-transferase: 115310878.
1,2-Dibromoethane => Glutathione episulfonium ion. 1,2-Dibromoethane + Glutathione + H+ <=> Glutathione episulfonium ion + 2 Hydrobromic acid (R07113, EC 2.5.1.18). Catalysed by glutathione S-transferase: 115310878.
Aflatoxin B1-exo-8,9-epoxide => Aflatoxin B1exo-8,9-epoxide-GSH. Aflatoxin B1-exo-8,9-epoxide + Glutathione <=> Aflatoxin B1exo-8,9-epoxide-GSH (R09409, EC 2.5.1.18). Catalysed by glutathione S-transferase: 115310878.
4-(N-Nitrosomethylamino)-1-(3-pyridyl)-1-butanone => 4-(Methylnitrosamino)-1-(3-pyridyl)-1-butanol. 4-(N-Nitrosomethylamino)-1-(3-pyridyl)-1-butanone + NADPH + H+ <=> 4-(Methylnitrosamino)-1-(3-pyridyl)-1-butanol + NADP+ (R09420, EC 1.1.1.184). Catalysed by carbonyl reductase 1: 115324546, 120842254, 8043197.
